A KEGG organism pathway
Organism: Crossiella sp. CA-258035 (Prokaryotes > Bacteria > Actinomycetota > Crossiella)
Genes are placed on KEGG's reference pathway by orthology. The organism may not use every step.

Genes
  N8J89_11890: HSP90 family protein [K04079]
  N8J89_29660: HSP90 family protein [K04079]
  htpG (N8J89_35725): molecular chaperone HtpG [K04079]
  N8J89_08265: tRNA-Ile [K14230]
  N8J89_35990: tRNA-Met [K14230]
  N8J89_38680: tRNA-Met [K14230]
  dnaK (N8J89_40575): molecular chaperone DnaK [K04043]
  groL (N8J89_02445): chaperonin GroEL [K04077; EC 5.6.1.7]
  groL (N8J89_38045): chaperonin GroEL [K04077; EC 5.6.1.7]

The pathway described above: Integrated stress response (ISR) signaling pathway - Crossiella sp. CA-258035
KEGG pathway cros04156
Class: Cellular Processes > Cell growth and death
